Type VI secretion system in Steroidobacter denitrificans DSM 18526

Genome GCF_001579945.1 (Gammaproteobacteria); 1 of 25 orthologous groups present.

- Fha1, Type VI secretion system component, contains N-terminal FHA domain (COG3456): ACG33_RS10540 (WP_066921029.1, 497 aa), ACG33_RS14400 (WP_157071815.1, 289 aa)
Not found in this genome: TssA (COG3515), TssB (COG3516), TssC (COG3517), TssD (COG3157), TssE (COG3518), TssF (COG3519), TssG (COG3520), TssI (COG3501), TssJ (COG3521), TssK (COG3522), TssL (COG3455), TssM (COG3523), TssN (COG6047), TssO (COG6048), PAAR (COG4104), TagF (COG3913), TagJ (COG4455), TagO (COG6040), Tai4 (COG6045), Tsi6 (COG6042), Tsi6 (COG6043), TsiV (COG6046), Tae4 (COG6044), VasL (COG6041)
